Pyridoxal 5'-phosphate salvage in Hymenobacter chitinivorans DSM 11115

Class: Cofactor metabolism. Proteins placed by automatic annotation (unreviewed entries).

Sub-pathway: pyridoxal 5'-phosphate from pyridoxine 5'-phosphate
Step 1 of 1: pyridoxal 5'-phosphate synthase (EC 1.4.3.5). Genes: pdxH (CLV45_1915, A0A2M9BR93)
  pyridoxine 5'-phosphate + O2 = pyridoxal 5'-phosphate + H2O2 [RHEA:15149]
  pyridoxamine 5'-phosphate + O2 + H2O = pyridoxal 5'-phosphate + H2O2 + NH4(+) [RHEA:15817]
